Organism: Lotus japonicus
Source: MapMan bin assignment (MapMan store resource 543)

Genes assigned to this bin (2):
- lotjagi2g1v0101100
- lotjagi5g1v0362500

MapMan bin: Protein biosynthesis > ribosome biogenesis > large ribosomal subunit (LSU) > LSU processome > pre-60S ribosomal subunit nuclear export > NOC export complexes > component NOC2
Identifier: 17.1.2.2.2.1.2
Parent bin: Protein biosynthesis > ribosome biogenesis > large ribosomal subunit (LSU) > LSU processome > pre-60S ribosomal subunit nuclear export > NOC export complexes
